Organism: Lutibacter flavus. Proteins placed by automatic annotation (unreviewed entries).

Sub-pathway: D-xylulose 5-phosphate from L-arabinose (bacterial route)
Step 1 of 3: L-arabinose isomerase (EC 5.3.1.4). Genes: araA (SAMN04488111_2565, A0A238YHJ9)
  beta-L-arabinopyranose = L-ribulose [RHEA:14821]
Step 2 of 3: ribulokinase (EC 2.7.1.16). Genes: araB (SAMN04488111_2563, A0A238YIG1)
  D-ribulose + ATP = D-ribulose 5-phosphate + ADP + H(+) [RHEA:17601]
  L-ribulose + ATP = L-ribulose 5-phosphate + ADP + H(+) [RHEA:22072]

Pathway: L-arabinose degradation via L-ribulose (carbohydrate degradation) in Lutibacter flavus.
